Citrate cycle (TCA cycle) - Azoarcus olearius BH72
KEGG pathway azo00020
Organism: Azoarcus olearius BH72 (Prokaryotes > Bacteria > Betaproteobacteria > Azoarcus)
The steps and any description are KEGG's general ones. This genome's genes are matched to them by orthology.
Class: Metabolism > Carbohydrate metabolism

Citrate cycle (TCA cycle, Krebs cycle) (module M00009, complete in this genome)
Step 1: Acetyl-CoA + Oxaloacetate <=> Citrate. Citrate + CoA <=> Acetyl-CoA + H2O + Oxaloacetate (R00351, EC 2.3.3.1). Catalysed by citrate synthase: gltA (azo1554).
Step 2: Citrate <=> Isocitrate. Citrate <=> cis-Aconitate + H2O (R01325, EC 4.2.1.3). Catalysed by aconitate hydratase 2 / 2-methylisocitrate dehydratase: acnB (azo1534); aconitate hydratase A / 2-methylisocitrate dehydratase: acnA (azo1533). Then: Isocitrate <=> cis-Aconitate + H2O (R01900, EC 4.2.1.3). Catalysed by aconitate hydratase 2 / 2-methylisocitrate dehydratase: acnB; aconitate hydratase A / 2-methylisocitrate dehydratase: acnA. Alternatively: Citrate <=> Isocitrate (R01324, EC 4.2.1.3). Catalysed by aconitate hydratase 2 / 2-methylisocitrate dehydratase: acnB; aconitate hydratase A / 2-methylisocitrate dehydratase: acnA.
Step 3: Isocitrate => 2-Oxoglutarate. Isocitrate + NADP+ <=> Oxalosuccinate + NADPH + H+ (R01899, EC 1.1.1.42). Catalysed by isocitrate dehydrogenase: icd2 (azo1146), icd1 (azo1147). Then: Oxalosuccinate <=> 2-Oxoglutarate + CO2 (R00268, EC 1.1.1.42). Catalysed by isocitrate dehydrogenase: icd2, icd1. Alternatively: Isocitrate + NADP+ <=> 2-Oxoglutarate + CO2 + NADPH + H+ (R00267, EC 1.1.1.42). Catalysed by isocitrate dehydrogenase: icd2, icd1.
Step 4: 2-Oxoglutarate + Enzyme N6-(lipoyl)lysine => [Dihydrolipoyllysine-residue succinyltransferase] S-succinyldihydrolipoyllysine. 2-Oxoglutarate + Thiamin diphosphate <=> 3-Carboxy-1-hydroxypropyl-ThPP + CO2 (R00621, EC 1.2.4.2). Catalysed by 2-oxoglutarate dehydrogenase E1 component: odhA (azo1555). Then: 3-Carboxy-1-hydroxypropyl-ThPP + Enzyme N6-(lipoyl)lysine <=> [Dihydrolipoyllysine-residue succinyltransferase] S-succinyldihydrolipoyllysine + Thiamin diphosphate (R03316, EC 1.2.4.2). Catalysed by 2-oxoglutarate dehydrogenase E1 component: odhA. Alternatively: 2-Oxoglutarate + Enzyme N6-(lipoyl)lysine <=> [Dihydrolipoyllysine-residue succinyltransferase] S-succinyldihydrolipoyllysine + CO2 (R01700, EC 1.2.4.2). Catalysed by 2-oxoglutarate dehydrogenase E1 component: odhA.
Step 5: [Dihydrolipoyllysine-residue succinyltransferase] S-succinyldihydrolipoyllysine <=> Succinyl-CoA + Enzyme N6-(dihydrolipoyl)lysine. Succinyl-CoA + Enzyme N6-(dihydrolipoyl)lysine <=> CoA + [Dihydrolipoyllysine-residue succinyltransferase] S-succinyldihydrolipoyllysine (R02570, EC 2.3.1.61). Catalysed by 2-oxoglutarate dehydrogenase E2 component (dihydrolipoamide succinyltransferase): odhB (azo1556).
Step 6: Enzyme N6-(dihydrolipoyl)lysine <=> Enzyme N6-(lipoyl)lysine. Enzyme N6-(dihydrolipoyl)lysine + NAD+ <=> Enzyme N6-(lipoyl)lysine + NADH + H+ (R07618, EC 1.8.1.4). Catalysed by dihydrolipoyl dehydrogenase: lpdA (azo1371), odhL (azo1557).
Step 7: Succinyl-CoA <=> Succinate. ATP + Succinate + CoA <=> ADP + Orthophosphate + Succinyl-CoA (R00405, EC 6.2.1.5). Catalysed by succinyl-CoA synthetase alpha subunit: sucD (azo3332); succinyl-CoA synthetase beta subunit: sucC (azo3333). Alternatively: Succinyl-CoA + Acetate <=> Acetyl-CoA + Succinate (R10343, EC 2.8.3.18). Catalysed by succinyl-CoA:acetate CoA-transferase: cat1 (azo3307).
Step 8: Succinate <=> Fumarate. Quinone + Succinate <=> Hydroquinone + Fumarate (R02164, EC 1.3.5.1). Catalysed by succinate dehydrogenase flavoprotein subunit: sdhA (azo1551); succinate dehydrogenase iron-sulfur subunit: sdhB (azo1552); succinate dehydrogenase cytochrome b subunit: sdhC (azo1549); succinate dehydrogenase membrane anchor subunit: sdhD (azo1550).
Step 9: Fumarate <=> (S)-Malate. (S)-Malate <=> Fumarate + H2O (R01082, EC 4.2.1.2). Catalysed by fumarate hydratase, class I: fumB (azo2415); fumarate hydratase, class II: fumC (azo0698).
Step 10: (S)-Malate <=> Oxaloacetate. (S)-Malate + NAD+ <=> Oxaloacetate + NADH + H+ (R00342, EC 1.1.1.37). Catalysed by malate dehydrogenase: mdh (azo1547).

Pyruvate oxidation, pyruvate => acetyl-CoA (module M00307, complete in this genome)
Step 1: Pyruvate + Thiamin diphosphate => 2-(alpha-Hydroxyethyl)thiamine diphosphate. Pyruvate + Thiamin diphosphate <=> 2-(alpha-Hydroxyethyl)thiamine diphosphate + CO2 (R00014, EC 1.2.4.1). Catalysed by pyruvate dehydrogenase E1 component: pdhA (azo1373).
Step 2: 2-(alpha-Hydroxyethyl)thiamine diphosphate + Enzyme N6-(lipoyl)lysine <=> [Dihydrolipoyllysine-residue acetyltransferase] S-acetyldihydrolipoyllysine + Thiamin diphosphate (R03270, EC 1.2.4.1). Catalysed by pyruvate dehydrogenase E1 component: pdhA.
Step 3: [Dihydrolipoyllysine-residue acetyltransferase] S-acetyldihydrolipoyllysine <=> Acetyl-CoA + Enzyme N6-(dihydrolipoyl)lysine. Acetyl-CoA + Enzyme N6-(dihydrolipoyl)lysine <=> CoA + [Dihydrolipoyllysine-residue acetyltransferase] S-acetyldihydrolipoyllysine (R02569, EC 2.3.1.12). Catalysed by pyruvate dehydrogenase E2 component (dihydrolipoyllysine-residue acetyltransferase): pdhB (azo1372).
* Alternative to steps 1-3: Pyruvate => Acetyl-CoA. Pyruvate + CoA + NAD+ <=> Acetyl-CoA + CO2 + NADH + H+ (R00209, EC 1.2.1.104). Catalysed by pyruvate dehydrogenase E1 component: pdhA; dihydrolipoyl dehydrogenase: lpdA, odhL; pyruvate dehydrogenase E2 component (dihydrolipoyllysine-residue acetyltransferase): pdhB.
Step 4: Enzyme N6-(dihydrolipoyl)lysine <=> Enzyme N6-(lipoyl)lysine. Reaction R07618 (lpdA, odhL), as in step 6 of module M00009.

Further reactions
* Oxaloacetate => Phosphoenolpyruvate. GTP + Oxaloacetate <=> GDP + Phosphoenolpyruvate + CO2 (R00431, EC 4.1.1.32). Catalysed by phosphoenolpyruvate carboxykinase (GTP): pckG (azo0820).
* Oxaloacetate => Phosphoenolpyruvate. ITP + Oxaloacetate <=> IDP + Phosphoenolpyruvate + CO2 (R00726, EC 4.1.1.32). Catalysed by phosphoenolpyruvate carboxykinase (GTP): pckG.

Modules complete in this genome
* Citrate cycle, first carbon oxidation, oxaloacetate => 2-oxoglutarate (M00010)
* Citrate cycle, second carbon oxidation, 2-oxoglutarate => oxaloacetate (M00011)
* Gluconeogenesis, oxaloacetate => fructose-6P (M00003)
* Citrate cycle (TCA cycle, Krebs cycle) (M00009)
* Pyruvate oxidation, pyruvate => acetyl-CoA (M00307)
